A KEGG organism pathway
Organism: Leptothrix cholodnii (Prokaryotes > Bacteria > Betaproteobacteria > Leptothrix)
Projected from a reference pathway through KEGG orthologs, so not all of it need apply to this organism.

[Reaction sequence 1]
1) Salicylate => 2,5-Dihydroxybenzoate. Salicylate + NADH + Oxygen + H+ <=> 2,5-Dihydroxybenzoate + NAD+ + H2O (R07709, EC 1.14.13.172). Catalysed by naphthalene 1,2-dioxygenase ferredoxin component: Lcho_0795; naphthalene 1,2-dioxygenase ferredoxin reductase component: Lcho_0800; salicylate 5-hydroxylase large subunit: Lcho_0797; salicylate 5-hydroxylase small subunit: Lcho_0796. Alternatively: Salicylate + NADPH + Oxygen + H+ <=> 2,5-Dihydroxybenzoate + NADP+ + H2O (R07710, EC 1.14.13.172). Catalysed by naphthalene 1,2-dioxygenase ferredoxin component: Lcho_0795; naphthalene 1,2-dioxygenase ferredoxin reductase component: Lcho_0800; salicylate 5-hydroxylase large subunit: Lcho_0797; salicylate 5-hydroxylase small subunit: Lcho_0796.

[Further reactions]
- Naphthalene => cis-1,2-Dihydronaphthalene-1,2-diol. Naphthalene + Oxygen + NADH + H+ <=> cis-1,2-Dihydronaphthalene-1,2-diol + NAD+ (R02968, EC 1.14.12.12). Catalysed by naphthalene 1,2-dioxygenase ferredoxin component: Lcho_0795; naphthalene 1,2-dioxygenase ferredoxin reductase component: Lcho_0800.
- 1-Methylnaphthalene => cis-1,2-Dihydroxy-1,2-dihydro-8-methylnaphthalene. 1-Methylnaphthalene + Oxygen + NADH + H+ <=> cis-1,2-Dihydroxy-1,2-dihydro-8-methylnaphthalene + NAD+ (R06909, EC 1.14.12.12). Catalysed by naphthalene 1,2-dioxygenase ferredoxin component: Lcho_0795; naphthalene 1,2-dioxygenase ferredoxin reductase component: Lcho_0800.
- 1-Hydroxymethylnaphthalene => 1-Naphthaldehyde. 1-Hydroxymethylnaphthalene + NAD+ <=> 1-Naphthaldehyde + NADH + H+ (R06917, EC 1.1.1.1). Catalysed by S-(hydroxymethyl)glutathione dehydrogenase / alcohol dehydrogenase: Lcho_3255.
- (2-Naphthyl)methanol => 2-Naphthaldehyde. (2-Naphthyl)methanol + NAD+ <=> 2-Naphthaldehyde + NADH + H+ (R06927, EC 1.1.1.1). Catalysed by S-(hydroxymethyl)glutathione dehydrogenase / alcohol dehydrogenase: Lcho_3255.
- (2-Naphthyl)methanol => cis-1,2-Dihydroxy-1,2-dihydro-7-hydroxymethylnaphthalene. (2-Naphthyl)methanol + Oxygen + NADH + H+ <=> cis-1,2-Dihydroxy-1,2-dihydro-7-hydroxymethylnaphthalene + NAD+ (R06930, EC 1.14.12.12). Catalysed by naphthalene 1,2-dioxygenase ferredoxin component: Lcho_0795; naphthalene 1,2-dioxygenase ferredoxin reductase component: Lcho_0800.
- 2-Methylnaphthalene => cis-1,2-Dihydroxy-1,2-dihydro-7-methylnaphthalene. 2-Methylnaphthalene + Oxygen + NADH + H+ <=> cis-1,2-Dihydroxy-1,2-dihydro-7-methylnaphthalene + NAD+ (R06937, EC 1.14.12.12). Catalysed by naphthalene 1,2-dioxygenase ferredoxin component: Lcho_0795; naphthalene 1,2-dioxygenase ferredoxin reductase component: Lcho_0800.

The pathway described above: Naphthalene degradation - Leptothrix cholodnii
KEGG pathway lch00626
Class: Metabolism > Xenobiotics biodegradation and metabolism

[Modules complete in this genome]
- Salicylate degradation, salicylate => gentisate (M00638)
